Carbohydrates and related molecules in Paracoccus homiensis DSM 17862
Subsystem of EMBL GEMs Paracoccus homiensis DSM 17862, a genome-scale metabolic model of Paracoccus homiensis DSM 17862. It holds 8 reactions and 4 genes.
The model file names no subsystems; reactions are grouped by the subsystem or pathway that their identifiers have in BiGG, VMH, KEGG or MetaCyc, so a group may be only a fragment of its pathway.

1. Aldehyde dehydrogenase  propanal  NAD
   H2O + NAD+ + Propanal → 2 H+ + NADH + Propionate (n-C3:0)  (cytosol)
   Genes: WP_090737431.1

2. Aldehyde dehydrogenase  aminoacetaldehyde  NAD
   H2O + NAD+ + Aminoacetaldehyde → Glycine + H+ + NADH  (cytosol)
   Genes: WP_090737431.1

3. Aldehyde dehydrogenase  hexanal  NAD, EC 1.2.1.3, 1.2.1.36, 1.2.1.48
   H2O + NAD+ + Hexanal → 2 H+ + Hexanoate (n-C6:0) + NADH  (cytosol)
   Genes: WP_090737431.1

4. Glyoxalate carboligase, EC 4.1.1.47
   2 Glyoxylate + H+ → CO2 + 2 Hydroxy 3 oxopropanoate  (cytosol)
   Genes: WP_090733786.1

5. 2 hydroxy 3 oxopropionate reductase  NAD, EC 1.1.1, 1.1.1.60
   (R)-Glycerate + NAD+ ⇌ H+ + NADH + 2 Hydroxy 3 oxopropanoate  (cytosol)
   Genes: WP_090737574.1

6. Inositol catabolic reactions  lumped
   ATP + 2-Inosose → ADP + Dihydroxyacetone phosphate + 2 H+ + Malonate semialdehyde  (cytosol)

7. Methyl cis aconitase
   2-Methylcitrate ⇌ Methylisocitrate  (cytosol)

8. Maltodextrin glucosidase  dextrin
   2 H2O + Dextrin → 2 D-Glucose  (cytosol)
   Genes: WP_090731961.1